Path2Models BMID000000140930: Peptidoglycan biosynthesis
Organism: Volvox carteri f. nagariensis
1 reaction and 1 gene.
The model assigns no subsystems; reactions are grouped by the KEGG pathway of their KEGG reaction, so a group may be only a fragment of its pathway. Arrows are two-way because the pipeline did not curate directions.

1. UDP-N-acetyl-D-glucosamine:N-acetyl-alpha-D-muramyl(oyl-L-Ala-gamma-D-Glu-L-Lys-D-Ala-D-Ala)-diphosphoundecaprenol 4-beta-N-acetylglucosaminlytransferase (MNXR55984_i), EC 2.4.1.227
   H(+) + undecaprenyldiphosphonato-N-acetyl-(N-acetylglucosaminyl)muramoyl-L-alanyl-gamma-D-glutamyl-L-lysyl-D-alanyl-D-alanine + UDP <-> undecaprenyldiphosphonato-N-acetylmuramoyl-L-alanyl-D-gamma-glutamyl-L-lysyl-D-alanyl-D-alanine + UDP-N-acetyl-alpha-D-glucosamine(2-)  (intracellular)
   Genes: VOLCADRAFT_118337